Regulon: LOC101502512 targets
Species: Cicer arietinum
Database: PlantRegMap
Method: promoter scan with the factor's binding motif, no further support

Genes with the motif in their promoter (411):
LOC101488213, LOC101488265, LOC101488269, LOC101488336, LOC101488395, LOC101488484, LOC101488501, LOC101488506, LOC101488567, LOC101488591, LOC101488633, LOC101488670, LOC101488709, LOC101488710, LOC101488726, LOC101488873, LOC101488974, LOC101489015, LOC101489022, LOC101489093, LOC101489100, LOC101489161, LOC101489192, LOC101489257, LOC101489306,
LOC101489336, LOC101489393, LOC101489454, LOC101489485, LOC101489551, LOC101489553, LOC101489571, LOC101489588, LOC101489611, LOC101489671, LOC101489691, LOC101489703, LOC101489737, LOC101489940, LOC101489948, LOC101490076, LOC101490108, LOC101490177, LOC101490194, LOC101490337, LOC101490371, LOC101490522, LOC101490638, LOC101490655, LOC101490788,
LOC101490919, LOC101490951, LOC101491162, LOC101491189, LOC101491432, LOC101491441, LOC101491471, LOC101491477, LOC101491641, LOC101491663, LOC101491934, LOC101492002, LOC101492029, LOC101492226, LOC101492234, LOC101492410, LOC101492432, LOC101492466, LOC101492546, LOC101492677, LOC101492859, LOC101492881, LOC101492917, LOC101492937, LOC101493075,
LOC101493149, LOC101493167, LOC101493178, LOC101493350, LOC101493692, LOC101493790, LOC101493798, LOC101493811, LOC101493826, LOC101493893, LOC101494068, LOC101494131, LOC101494189, LOC101494220, LOC101494310, LOC101494428, LOC101494506, LOC101494566, LOC101494736, LOC101494837, LOC101495096, LOC101495103, LOC101495570, LOC101495619, LOC101495704,
LOC101495791, LOC101495808, LOC101495827, LOC101495938, LOC101496067, LOC101496130, LOC101496145, LOC101496188, LOC101496303, LOC101496431, LOC101496460, LOC101496519, LOC101496591, LOC101496688, LOC101496761, LOC101496823, LOC101496908, LOC101496915, LOC101496935, LOC101497069, LOC101497206, LOC101497309, LOC101497435, LOC101497456, LOC101497599,
LOC101497621, LOC101497686, LOC101497742, LOC101497790, LOC101497830, LOC101497980, LOC101498028, LOC101498072, LOC101498185, LOC101498227, LOC101498231, LOC101498370, LOC101498428, LOC101498571, LOC101498597, LOC101498705, LOC101498751, LOC101498823, LOC101498857, LOC101498896, LOC101498954, LOC101499005, LOC101499134, LOC101499142, LOC101499386,
LOC101499404, LOC101499417, LOC101499506, LOC101499668, LOC101499762, LOC101499765, LOC101499780, LOC101500264, LOC101500365, LOC101500445, LOC101500686, LOC101500883, LOC101500945, LOC101500997, LOC101501005, LOC101501015, LOC101501120, LOC101501149, LOC101501192, LOC101501266, LOC101501479, LOC101501618, LOC101501727, LOC101501836, LOC101501843,
LOC101501847, LOC101501970, LOC101502029, LOC101502128, LOC101502214, LOC101502470, LOC101502527, LOC101502562, LOC101502564, LOC101502583, LOC101502592, LOC101502664, LOC101502682, LOC101502700, LOC101502860, LOC101502870, LOC101502888, LOC101502904, LOC101503012, LOC101503206, LOC101503223, LOC101503342, LOC101503368, LOC101503386, LOC101503664,
LOC101503819, LOC101503851, LOC101503898, LOC101504039, LOC101504317, LOC101504347, LOC101504352, LOC101504374, LOC101504473, LOC101504474, LOC101504726, LOC101504731, LOC101504785, LOC101504830, LOC101504838, LOC101505252, LOC101505313, LOC101505351, LOC101505464, LOC101505537, LOC101505730, LOC101505878, LOC101505880, LOC101506142, LOC101506163,
LOC101506342, LOC101506427, LOC101506611, LOC101506876, LOC101506894, LOC101506945, LOC101507111, LOC101507133, LOC101507168, LOC101507202, LOC101507215, LOC101507618, LOC101508012, LOC101508018, LOC101508024, LOC101508031, LOC101508177, LOC101508225, LOC101508261, LOC101508304, LOC101508407, LOC101508440, LOC101508558, LOC101508607, LOC101508623,
LOC101508626, LOC101508725, LOC101508750, LOC101508802, LOC101509012, LOC101509249, LOC101509288, LOC101509347, LOC101509426, LOC101509428, LOC101509436, LOC101509467, LOC101509537, LOC101509571, LOC101509631, LOC101509704, LOC101509745, LOC101509955, LOC101509963, LOC101510060, LOC101510141, LOC101510213, LOC101510294, LOC101510563, LOC101510567,
LOC101510636, LOC101510802, LOC101510824, LOC101510826, LOC101510831, LOC101510832, LOC101510895, LOC101510968, LOC101510971, LOC101511003, LOC101511024, LOC101511026, LOC101511079, LOC101511179, LOC101511188, LOC101511198, LOC101511544, LOC101511554, LOC101511660, LOC101511734, LOC101511765, LOC101511805, LOC101511885, LOC101511912, LOC101512029,
LOC101512087, LOC101512193, LOC101512317, LOC101512327, LOC101512349, LOC101512479, LOC101512591, LOC101512606, LOC101512611, LOC101512612, LOC101512763, LOC101512802, LOC101512878, LOC101512951, LOC101512952, LOC101512982, LOC101513104, LOC101513125, LOC101513152, LOC101513294, LOC101513328, LOC101513381, LOC101513500, LOC101513508, LOC101513546,
LOC101513795, LOC101514054, LOC101514440, LOC101514538, LOC101514707, LOC101514754, LOC101514881, LOC101514965, LOC101515043, LOC101515129, LOC101515160, LOC101515161, LOC101515303, LOC101515342, LOC101515366, LOC101515462, LOC101515508, LOC101515562, LOC101515677, LOC101515689, LOC101515763, LOC105851084, LOC105851106, LOC105851188, LOC105851206,
LOC105851233, LOC105851309, LOC105851373, LOC105851392, LOC105851395, LOC105851473, LOC105851488, LOC105851496, LOC105851508, LOC105851543, LOC105851552, LOC105851575, LOC105851578, LOC105851599, LOC105851600, LOC105851607, LOC105851676, LOC105851773, LOC105851823, LOC105851841, LOC105851846, LOC105851881, LOC105851941, LOC105851952, LOC105851969,
LOC105851971, LOC105852155, LOC105852218, LOC105852221, LOC105852289, LOC105852291, LOC105852336, LOC105852356, LOC105852374, LOC105852376, LOC105852415, LOC105852521, LOC105852724, LOC105852764, LOC105852767, LOC105852781, LOC105852830, LOC105852831, LOC105852833, LOC105852842, LOC105852881, LOC105852895, LOC105852906, LOC105852908, LOC105852941,
LOC105852975, LOC105852985, LOC105852986, LOC105853078, LOC105853114, TRNAA-AGC, TRNAH-GUG, TRNAK-CUU, TRNAL-UAA, TRNAN-GUU, TRNAR-ACG
